Two-component system - Candidatus Hydrogenisulfobacillus filiaventi
KEGG pathway hfv02020
Organism: Candidatus Hydrogenisulfobacillus filiaventi (Prokaryotes > Bacteria > Clostridia > Hydrogenisulfobacillus)
Derived from the reference map by orthology, which does not show that the pathway is active here.
Class: Environmental Information Processing > Signal transduction

Two-component signal transduction systems enable bacteria to sense, respond, and adapt to changes in their environment or in their intracellular state. Each two-component system consists of a sensor protein-histidine kinase (HK) and a response regulator (RR). In the prototypical two-component pathway, the sensor HK phosphorylates its own conserved His residue in response to a signal(s) in the environment. Subsequently, the phosphoryl group of HK is transferred onto a specific Asp residue on the RR. The activated RR can then effect changes in cellular physiology, often by regulating gene expression. Two-component pathways thus often enable cells to sense and respond to stimuli by inducing changes in transcription.

Interactions and regulation (reference wiring, genes placed by orthology)
* Key: -> activation, -| inhibition, => induced expression, =| repressed expression, --- binding, -+- dissociation, ..> indirect effect, -/- lost interaction, ... state change.
* Orthophosphate is linked to R50_2231 [phoR] (relation type not given)
* R50_2231 [phoR] -> R50_2575 [phoB1] (phosphorylation)
* Potassium cation -> R50_1246 [kdpD]
* R50_1246 [kdpD] -> kdpE (phosphorylation)
* kdpE => kdpA; kdpB; kdpC

Genes
* R50_2231: PAS domain-containing sensor histidine kinase [K07636; EC 2.7.13.3]
* R50_2575: putative Phosphate regulon transcriptional regulatory protein PhoB [K07658]
* R50_0526: Flagellin [K02406]
* R50_0498: Flagellar motor rotation protein MotA [K02556]
* R50_1246: Osmosensitive K+ channel histidine kinase KdpD [K07646; EC 2.7.13.3]
* kdpE (R50_1245): DNA-binding response regulator in two-component regulatory system with KdpD [K07667]
* kdpA (R50_0096): potassium translocating ATPase, subunit [K01546]
* kdpB (R50_0097): potassium translocating ATPase, subunit [K01547; EC 7.2.2.6]
* kdpC (R50_0098): potassium translocating ATPase, subunit [K01548]
